Organism: Bos taurus
Category: Metabolite Pathway / Metabolic
Propagated by homology from SMP0000060

Summary:
Pyruvate is an intermediate compound in the metabolism of fats, proteins, and carbohydrates. It can be formed from glucose via glycolysis or the transamination of alanine. It can be converted into Acetyl-CoA to be used as the primary energy source for the TCA cycle, or converted into oxaloacetate to replenish TCA cycle intermediates. Pyruvate can also be used to synthesize carbohydrates, fatty acids, ketone bodies, alanine, and steroids. In conditions of inssuficient oxygen or in cells with few mitochondria, pyruvate is reduced to lactate in order to re-oxidize NADH back into NAD+ Pyruvate participates in several key reactions and pathways. In glycolysis, phosphoenolpyruvate (PEP) is converted to pyruvate by pyruvate kinase in an highly exergonic and irreversible reaction. In gluconeogenesis, pyruvate carboxylase and PEP carboxykinase are needed to catalyze the conversion of pyruvate to PEP. In fatty acid synthesis, the pyruvate dehydrogenase complex decarboxylates pyruvate to produce acetyl-CoA. In gluconeogenesis, the carboxylation by pyruvate carboxylase produces oxaloacetate. The fate of pyruvate depends on the cell energy charge. In cells or tissues with a high energy charge pyruvate is directed toward gluconeogenesis, but when the energy charge is low pyruvate is preferentially oxidized to CO2 and H2O in the TCA cycle, with generation of 15 equivalents of ATP per pyruvate. The enzymatic activities of the TCA cycle are located in the mitochondrion. When transported into the mitochondrion, pyruvate encounters two principal metabolizing enzymes: pyruvate carboxylase (a gluconeogenic enzyme) and pyruvate dehydrogenase (PDH). With a high cell-energy charge, acetyl-CoA, is able allosterically to activate pyruvate carboxylase, directing pyruvate toward gluconeogenesis. When the energy charge is low CoA is not acylated, pyruvate carboxylase is inactive, and pyruvate is preferentially metabolized via the PDH complex and the enzymes of the TCA cycle to CO2 and H2O.

Proteins:
Hydroxyacylglutathione hydrolase, mitochondrial (HAGH, Q3B7M2); Pyruvate carboxylase, mitochondrial (PC, Q866R1); Acetyl-CoA acetyltransferase, mitochondrial (ACAT1, Q29RZ0); Pyruvate kinase (PKM2, F1MIZ0); Ferricytochrome c; Ferrocytochrome c; Phosphoenolpyruvate carboxykinase, cytosolic [GTP] (PCK1, Q8HYZ4); Malate dehydrogenase, cytoplasmic (MDH1, Q3T145); Malic enzyme (ME1, B8YB77); D-3-phosphoglycerate dehydrogenase (PHGDH, Q2KJ79); Acetyl-CoA carboxylase 1 (ACACA, Q9TTS3); Acyl-CoA thioesterase 12 (ACOT12, E1BNW7); Acylphosphatase-1 (ACYP1, Q1RMH2); Aldehyde dehydrogenase, mitochondrial (ALDH2, Q1LZC6); ACSS2 protein (ACSS2, A7YWF1); D-2-hydroxyglutarate dehydrogenase, mitochondrial (D2HGDH, A5PKH4); Lactoylglutathione lyase (GLO1, F1MUW8); Pyruvate dehydrogenase E1 component subunit alpha, somatic form, mitochondrial (PDHA1, A7MB35); Pyruvate dehydrogenase E1 component subunit beta, mitochondrial (PDHB, Q58CN6); Pyruvate dehydrogenase protein X component (PDHX, Q0P576); Dihydrolipoyl dehydrogenase (DLD, F1N206); Aldose reductase (AKR1B1, P16116)

Metabolites:
Acetaldehyde; Acetic acid; Acetoacetyl-CoA; Acetyl adenylate; Acetyl-CoA; Acetylphosphate; Adenosine diphosphate; Adenosine monophosphate; Adenosine triphosphate; Carbon dioxide; Coenzyme A; D-Lactaldehyde; D-Lactic acid; Dihydrolipoamide; Glutathione; Guanosine diphosphate; Guanosine triphosphate; Hydrogen Ion; Hydrogen carbonate; L-Lactic acid; L-Malic acid; Lactaldehyde; Lipoamide; Malonyl-CoA; NAD; NADH; NADP; NADPH; Oxalacetic acid; Phosphate; Phosphoenolpyruvic acid; Phosphoric acid; Propylene glycol; Pyrophosphate; Pyruvaldehyde; Pyruvic acid; S-Acetyldihydrolipoamide-E; S-Lactoylglutathione; Water

Reactions and transport:
1. NAD + L-Malic acid <=> Hydrogen Ion + NADH + Oxalacetic acid; catalysed by Malate dehydrogenase, cytoplasmic (MDH1); in Cytoplasm
2. Oxalacetic acid + Guanosine triphosphate <=> Carbon dioxide + Phosphoenolpyruvic acid + Guanosine diphosphate; catalysed by Phosphoenolpyruvate carboxykinase, cytosolic [GTP] (PCK1); EC 4.1.1.32; in Cytoplasm
3. L-Lactic acid + NAD <=> Pyruvic acid + Hydrogen Ion + NADH; EC 1.1.1.27; in Cytoplasm
4. Pyruvic acid + Hydrogen carbonate + Adenosine triphosphate => Oxalacetic acid + Adenosine diphosphate + Phosphate; catalysed by Pyruvate carboxylase, mitochondrial (PC); EC 6.4.1.1; in Cytoplasm
5. Pyruvic acid + Adenosine triphosphate <=> Adenosine diphosphate + Phosphoenolpyruvic acid; catalysed by Pyruvate kinase PKLR (PKM2); EC 2.7.1.40; in Cytoplasm
6. Water + S-Lactoylglutathione => D-Lactic acid + Hydrogen Ion + Glutathione; catalysed by Hydroxyacylglutathione hydrolase, mitochondrial (HAGH); EC 3.1.2.6; in Cytoplasm
7. 2 Ferricytochrome c + D-Lactic acid <=> 2 Ferrocytochrome c + 2 Hydrogen Ion + Pyruvic acid; catalysed by D-2-hydroxyglutarate dehydrogenase, mitochondrial (D2HGDH); EC 1.1.2.4; in Mitochondrion
8. S-Lactoylglutathione <=> Pyruvaldehyde + Glutathione; catalysed by Lactoylglutathione lyase (GLO1); EC 4.4.1.5; in Cytoplasm
9. Adenosine monophosphate + Acetoacetyl-CoA + Pyrophosphate => Acetyl adenylate + Adenosine triphosphate + Acetaldehyde; catalysed by ACSS2 protein (ACSS2); EC 6.2.1.1; in Cytosol
10. Acetaldehyde + NAD + Water => Hydrogen Ion + Acetic acid + NADH; catalysed by Aldehyde dehydrogenase, mitochondrial (ALDH2); EC 1.2.1.3; in Mitochondrion
11. Adenosine triphosphate + Acetic acid <=> Acetyl adenylate + Pyrophosphate; catalysed by ACSS2 protein (ACSS2); EC 6.2.1.1; in Cytoplasm
12. Acetylphosphate + Water => Acetic acid + Phosphoric acid; catalysed by Acylphosphatase-1 (ACYP1); EC 3.6.1.7; in Cytoplasm
13. Acetoacetyl-CoA + Coenzyme A => 2 Acetyl-CoA; catalysed by Acetyl-CoA acetyltransferase, mitochondrial (ACAT1); EC 2.3.1.9; in Mitochondrion
14. Water + Acetyl-CoA => Coenzyme A + Acetic acid; catalysed by Acyl-CoA thioesterase 12 (ACOT12); EC 3.1.2.1; in Cytoplasm
15. Hydrogen carbonate + Adenosine triphosphate + Acetyl-CoA => Malonyl-CoA + Phosphoric acid + Adenosine diphosphate; catalysed by Acetyl-CoA carboxylase 1 (ACACA); in Cytoplasm
16. Hydrogen Ion + NADPH + Lactaldehyde => Propylene glycol + NADP; catalysed by Aldose reductase (AKR1B1); EC 1.1.1.21; in Cytoplasm
17. D-Lactaldehyde + NAD <=> Hydrogen Ion + Pyruvaldehyde + NADH; catalysed by D-3-phosphoglycerate dehydrogenase (PHGDH); in Cytoplasm
18. L-Malic acid [Mitochondrion] + NADP [Mitochondrion] <=> Carbon dioxide [Mitochondrion] + Hydrogen Ion [Cytoplasm] + Pyruvic acid [Cytoplasm] + NADPH [Mitochondrion]; catalysed by NADP-dependent malic enzyme (ME1) in Cytoplasm
19. Lipoamide + Pyruvic acid => Carbon dioxide + S-Acetyldihydrolipoamide-E; catalysed by Pyruvate dehydrogenase E1 (PDHA1, PDHB); EC 1.2.4.1; in Mitochondrion
20. Coenzyme A + S-Acetyldihydrolipoamide-E => Dihydrolipoamide + Acetyl-CoA; catalysed by Pyruvate dehydrogenase protein X component (PDHX); EC 2.3.1.12; in Cytoplasm
21. NAD + Dihydrolipoamide => Lipoamide + Hydrogen Ion + NADH; catalysed by Dihydrolipoyl dehydrogenase E3 (DLD); EC 1.8.1.4; in Mitochondrion

Linked pathways:
Ketone Body Metabolism (SMP0000071) via Acetoacetyl-CoA; Valine, Leucine, and Isoleucine Degradation (SMP0000032) via Pyruvic acid; Glycolysis (SMP0000040) via Phosphoenolpyruvic acid; Nicotinate and Nicotinamide Metabolism (SMP0000048) via Pyruvic acid; Citric Acid Cycle (SMP0000057) via Oxalacetic acid; Glycine and Serine Metabolism (SMP0000004) via Pyruvaldehyde; Propanoate Metabolism (SMP0000016) via Acetyl-CoA

References:
PMID 15248600, PMID 12140684, PMID 16305752, PMID 19393038, PMID 12388798, PMID 2213709, PMID 2105951, PMID 2914903, PMID 2759236, PMID 1505515, PMID 11485560, PMID 8262761, PMID 8142002, PMID 9016712, PMID 1689984, PMID 2540003, PMID 1449496

Pathway: Pyruvate Metabolism (SMP0087231, PW088250)